Methionine Metabolism in Trichococcus palustris
Subsystem of EMBL GEMs Trichococcus palustris, a genome-scale metabolic model of Trichococcus palustris. It holds 22 reactions and 15 genes.
The model file names no subsystems; reactions are grouped by the subsystem or pathway that their identifiers have in BiGG, VMH, KEGG or MetaCyc, so a group may be only a fragment of its pathway.

- Acetyl-CoA + L-Homoserine ⇌ CoA + O Acetyl L homoserine in the cytosol. Homoserine O trans acetylase (EC 2.3.1.31), encoded by WP_087032583.1 or WP_087034106.1.
- Hydrogen sulfide + O Acetyl L homoserine → Acetate + H+ + L-Homocysteine in the cytosol. O acetylhomoserine  thiol  lyase (EC 2.5.1.49), encoded by WP_087032436.1 or WP_087032583.1.
- S-Adenosyl-L-methionine + L-Homocysteine → S-Adenosyl-L-homocysteine + H+ + L-Methionine in the cytosol. Homocysteine S-methyltransferase (EC 2.1.1.10), encoded by WP_087033484.1.
- S-Adenosyl-L-homocysteine + H2O → Adenine + S-Ribosyl-L-homocysteine in the cytosol. S-adenosylhomocysteine nucleosidase (EC 3.2.2.9), encoded by WP_087033379.1.
- S-Ribosyl-L-homocysteine → 4,5-dihydroxy-2,3-pentanedione + L-Homocysteine in the cytosol. S-ribosylhomocysteine cleavage enzyme (EC 4.4.1.21), encoded by WP_087030019.1.
- 4,5-dihydroxy-2,3-pentanedione → H2O + 4-hydroxy-5-methyl-3(2H)-furanone in the cytosol. 4,5-dihydroxy-2,3-pentanedione cyclization (spontaneous), spontaneous (no gene).
- L-Homocysteine + S-Methyl-L-methionine → H+ + 2 L-Methionine in the cytosol. Homocysteine Methyltransferase (EC 2.1.1.10), encoded by WP_087033484.1.
- ATP + H2O + L-Methionine → S-Adenosyl-L-methionine + Phosphate + Diphosphate in the cytosol. Methionine adenosyltransferase (EC 2.5.1.6), encoded by WP_087032078.1 or WP_087033443.1.
- S-Adenosyl-L-methionine + Cytosine ⇌ S-Adenosyl-L-homocysteine + H+ + 5-Methylcytosine in the cytosol. Cytosine 5 methyltransferase (EC 2.1.1.37), no gene assigned.
- H2O + L-Methionine → 2-Oxobutanoate + Ammonium + Methanethiol in the cytosol. Methionine g lyase (EC 4.4.1.11), encoded by WP_087031939.1.
- Hydrogen peroxide + L-Methionine → H2O + L-Methionine Sulfoxide in the cytosol. Methionine oxidation (spontaneous), spontaneous (no gene).
- L-Methionine Sulfoxide + Reduced thioredoxin → H2O + L-Methionine + Oxidized thioredoxin in the cytosol. L-methionine-S-oxide reductase (EC 1.8.4.14), encoded by WP_087030976.1.
- Hydrogen peroxide + L-Methionine → H2O + L-methionine-R-sulfoxide in the cytosol. Methionine oxidation 2 (spontaneous), spontaneous (no gene).
- L-methionine-R-sulfoxide + Reduced thioredoxin → H2O + L-Methionine + Oxidized thioredoxin in the cytosol. L-methionine-R-sulfoxide reductase (EC 1.8.4.14), encoded by WP_087030976.1.
- 5-Methyltetrahydrofolate + L-Homocysteine → H+ + L-Methionine + 5,6,7,8-Tetrahydrofolate in the cytosol. Methionine synthase (EC 2.1.1.13), encoded by WP_087032438.1 or WP_087032519.1 or WP_087032521.1.
- 5-Methyltetrahydrofolate + L-Homocysteine → L-Methionine + 5,6,7,8-Tetrahydrofolate in the cytosol. METS (EC 2.1.1.13), encoded by WP_087032438.1.
- L-Cysteine + O Acetyl L homoserine → Acetate + L-Cystathionine + H+ in the cytosol. Metb1 (EC 2.5.1.48), no gene assigned.
- L-Cystathionine + H2O → L-Homocysteine + Ammonium + Pyruvate in the cytosol. Cystathionine b-lyase (EC 4.4.1.8), encoded by WP_087032461.1.
- L-Homoserine + Succinyl-CoA → CoA + O-Succinyl-L-homoserine in the cytosol. Homoserine O-succinyltransferase (EC 2.3.1.46), encoded by WP_087034106.1.
- Hydrogen sulfide + O-Succinyl-L-homoserine → L-Homocysteine + Succinate in the cytosol. O succinylhomoserine lyase  H2S (EC 2.5.1.-, 2.5.1.48), encoded by WP_087033225.1.
- Hydrogen sulfide + O-Succinyl-L-homoserine → H+ + L-Homocysteine + Succinate in the cytosol. O-succinylhomoserine lyase (H2S) (EC 2.5.1.48), encoded by WP_087032583.1.
- H2O + O-Succinyl-L-homoserine → 2-Oxobutanoate + H+ + Ammonium + Succinate in the cytosol. O succinylhomoserine lyase  elimination   reversible (EC 4.2.99.9), encoded by WP_087033225.1.

Genes: WP_087033379.1, WP_087032436.1, WP_087032583.1, WP_087032461.1, WP_087033484.1, WP_087034106.1, WP_087032078.1, WP_087033443.1, WP_087031939.1, WP_087032438.1, WP_087032519.1, WP_087032521.1, WP_087030976.1, WP_087030019.1, WP_087033225.1